Organism: Brassica rapa
Source: PlantRegMap
Method: promoter motif matches that lie in conserved elements or pass the FunTFBS conservation filter

Targets with a functional binding site (FunTFBS) (11):
LOC103837448, LOC103838829, LOC103841587, LOC103851848, LOC103856052, LOC103856734, LOC103863082, LOC103866679, LOC103867861, LOC103871347, LOC103875312

Targets with a motif in a conserved element (100):
LOC103828298, LOC103828323, LOC103828399, LOC103829421, LOC103829424, LOC103829452, LOC103829455, LOC103829680, LOC103829721, LOC103830168, LOC103831316, LOC103831449, LOC103832071, LOC103832203, LOC103835208, LOC103835209, LOC103835811, LOC103836215, LOC103836607, LOC103836608, LOC103836956, LOC103837221, LOC103837226, LOC103837284, LOC103837434,
LOC103837661, LOC103837779, LOC103838287, LOC103838300, LOC103838366, LOC103839307, LOC103840392, LOC103840877, LOC103842346, LOC103842897, LOC103843333, LOC103843719, LOC103843924, LOC103844489, LOC103844490, LOC103845913, LOC103846413, LOC103846612, LOC103846985, LOC103850550, LOC103850836, LOC103850872, LOC103850875, LOC103851424, LOC103852137,
LOC103853794, LOC103855440, LOC103855631, LOC103855632, LOC103855687, LOC103855991, LOC103856547, LOC103857012, LOC103857341, LOC103857766, LOC103857793, LOC103857905, LOC103858225, LOC103858437, LOC103859590, LOC103859832, LOC103860317, LOC103860318, LOC103861617, LOC103862041, LOC103862442, LOC103862443, LOC103863707, LOC103863836, LOC103864553,
LOC103865511, LOC103865554, LOC103865941, LOC103866270, LOC103866635, LOC103867367, LOC103867591, LOC103868095, LOC103868920, LOC103869203, LOC103869509, LOC103869567, LOC103870585, LOC103870836, LOC103871556, LOC103871697, LOC103871817, LOC103873021, LOC103873023, LOC103873579, LOC103874726, LOC103875137, LOC103875460, TRNAP-UGG, TRNAR-UCG

Regulon: LOC103857508 targets
Product: squamosa promoter-binding-like protein 3
